Organism: Actinidia chinensis
Source: MapMan bin assignment (PLAZA 5.0)

Genes assigned to this bin (3):
- Actinidia00586
- Actinidia27843
- Actinidia32087

MapMan bin: Amino acid metabolism > biosynthesis > aspartate family > aspartate-derived amino acids > methionine > salvage pathway > methylthioadenosine nucleosidase (MTN)
Identifier: 4.1.2.2.6.4.1
Parent bin: Amino acid metabolism > biosynthesis > aspartate family > aspartate-derived amino acids > methionine > salvage pathway
